Phenylalanine, tyrosine and tryptophan biosynthesis - Polaribacter batillariae
KEGG pathway pbat00400
Organism: Polaribacter batillariae (Prokaryotes > Bacteria > Bacteroidota > Polaribacter)
The steps and any description are KEGG's general ones. This genome's genes are matched to them by orthology.
Class: Metabolism > Amino acid metabolism

Tryptophan biosynthesis, chorismate => tryptophan (module M00023, complete in this genome)
1. Chorismate => Anthranilate. Chorismate + Ammonia <=> Anthranilate + Pyruvate + H2O (R00985, EC 4.1.3.27). Catalysed by anthranilate synthase component I: JL193_12885; anthranilate synthase component II: JL193_12875. Alternatively: Chorismate + L-Glutamine <=> Anthranilate + Pyruvate + L-Glutamate (R00986, EC 4.1.3.27). Catalysed by anthranilate synthase component I: JL193_12885; anthranilate synthase component II: JL193_12875.
2. Anthranilate <=> N-(5-Phospho-D-ribosyl)anthranilate. N-(5-Phospho-D-ribosyl)anthranilate + Diphosphate <=> Anthranilate + 5-Phospho-alpha-D-ribose 1-diphosphate (R01073, EC 2.4.2.18). Catalysed by anthranilate phosphoribosyltransferase: trpD (JL193_12870).
3. N-(5-Phospho-D-ribosyl)anthranilate <=> 1-(2-Carboxyphenylamino)-1-deoxy-D-ribulose 5-phosphate (R03509, EC 5.3.1.24). Catalysed by phosphoribosylanthranilate isomerase: JL193_12855.
4. 1-(2-Carboxyphenylamino)-1-deoxy-D-ribulose 5-phosphate <=> Indoleglycerol phosphate. 1-(2-Carboxyphenylamino)-1-deoxy-D-ribulose 5-phosphate <=> Indoleglycerol phosphate + CO2 + H2O (R03508, EC 4.1.1.48). Catalysed by indole-3-glycerol phosphate synthase: trpC (JL193_12860).
5. Indoleglycerol phosphate <=> L-Tryptophan. L-Serine + Indoleglycerol phosphate <=> L-Tryptophan + D-Glyceraldehyde 3-phosphate + H2O (R02722, EC 4.2.1.20). Catalysed by tryptophan synthase alpha chain: JL193_12845; tryptophan synthase beta chain: trpB (JL193_12850).

Shikimate pathway, phosphoenolpyruvate + erythrose-4P => chorismate (module M00022, partly present)
1. Phosphoenolpyruvate + D-Erythrose 4-phosphate => 2-Dehydro-3-deoxy-D-arabino-heptonate 7-phosphate. Reaction R01826. No gene is listed for this step.
2. 2-Dehydro-3-deoxy-D-arabino-heptonate 7-phosphate => 3-Dehydroquinate. 2-Dehydro-3-deoxy-D-arabino-heptonate 7-phosphate <=> 3-Dehydroquinate + Orthophosphate (R03083, EC 4.2.3.4). Catalysed by 3-dehydroquinate synthase: aroB (JL193_01460).
3. 3-Dehydroquinate <=> 3-Dehydroshikimate. 3-Dehydroquinate <=> 3-Dehydroshikimate + H2O (R03084, EC 4.2.1.10). Catalysed by 3-dehydroquinate dehydratase II: aroQ (JL193_15990).
4. 3-Dehydroshikimate <=> Shikimate. Reaction R02413. No gene is listed for this step.
5. Shikimate => Shikimate 3-phosphate. ATP + Shikimate <=> ADP + Shikimate 3-phosphate (R02412, EC 2.7.1.71). Catalysed by shikimate kinase: JL193_00515.
6. Shikimate 3-phosphate <=> 5-O-(1-Carboxyvinyl)-3-phosphoshikimate. Phosphoenolpyruvate + Shikimate 3-phosphate <=> Orthophosphate + 5-O-(1-Carboxyvinyl)-3-phosphoshikimate (R03460, EC 2.5.1.19). Catalysed by 3-phosphoshikimate 1-carboxyvinyltransferase: JL193_06180.
7. 5-O-(1-Carboxyvinyl)-3-phosphoshikimate => Chorismate. 5-O-(1-Carboxyvinyl)-3-phosphoshikimate <=> Chorismate + Orthophosphate (R01714, EC 4.2.3.5). Catalysed by chorismate synthase: aroC (JL193_04560).

Phenylalanine biosynthesis, chorismate => phenylpyruvate => phenylalanine (module M00024, partly present)
1. Chorismate <=> Prephenate (R01715, EC 5.4.99.5). Catalysed by chorismate mutase: JL193_05425.
2. Prephenate => Phenylpyruvate. Prephenate <=> Phenylpyruvate + H2O + CO2 (R01373, EC 4.2.1.51). Catalysed by prephenate dehydratase: JL193_05440.
3. Phenylpyruvate <=> L-Phenylalanine. L-Phenylalanine + 2-Oxoglutarate <=> Phenylpyruvate + L-Glutamate (R00694, EC 2.6.1.1, 2.6.1.9). Catalysed by aspartate aminotransferase: JL193_01690, JL193_05000; histidinol-phosphate aminotransferase: hisC (JL193_01370).

Tyrosine biosynthesis, chorismate => HPP => tyrosine (module M00025, partly present)
1. Chorismate <=> Prephenate. Reaction R01715 (JL193_05425), as in step 1 of module M00024.
2. Prephenate <=> 3-(4-Hydroxyphenyl)pyruvate. Prephenate + NAD+ <=> 3-(4-Hydroxyphenyl)pyruvate + CO2 + NADH + H+ (R01728, EC 1.3.1.12). Catalysed by prephenate dehydrogenase: JL193_05430.
3. 3-(4-Hydroxyphenyl)pyruvate <=> L-Tyrosine. L-Tyrosine + 2-Oxoglutarate <=> 3-(4-Hydroxyphenyl)pyruvate + L-Glutamate (R00734, EC 2.6.1.1, 2.6.1.9). Catalysed by aspartate aminotransferase: JL193_01690, JL193_05000; histidinol-phosphate aminotransferase: hisC.

Further reactions
L-Arogenate => L-Phenylalanine. L-Arogenate <=> L-Phenylalanine + H2O + CO2 (R00691, EC 4.2.1.51). Catalysed by prephenate dehydratase: JL193_05440.
Indoleglycerol phosphate <=> Indole. Indoleglycerol phosphate <=> Indole + D-Glyceraldehyde 3-phosphate (R02340, EC 4.2.1.20). Catalysed by tryptophan synthase alpha chain: JL193_12845; tryptophan synthase beta chain: trpB.
Indole => L-Tryptophan. L-Serine + Indole <=> L-Tryptophan + H2O (R00674, EC 4.2.1.20). Catalysed by tryptophan synthase alpha chain: JL193_12845; tryptophan synthase beta chain: trpB.
L-Phenylalanine => L-Tyrosine. Tetrahydrobiopterin + L-Phenylalanine + Oxygen <=> Dihydrobiopterin + L-Tyrosine + H2O (R01795, EC 1.14.16.1). Catalysed by phenylalanine-4-hydroxylase: JL193_11145.

Modules complete in this genome
Tryptophan biosynthesis, chorismate => tryptophan (M00023)
